Organism: Flagellimonas lutimaris. Proteins placed by automatic annotation (unreviewed entries).

Sub-pathway: FMN from riboflavin (ATP route)
Step 1 of 1: riboflavin kinase (EC 2.7.1.26); FAD synthase (EC 2.7.7.2). Genes: D2V08_07895 (A0A3A1NEN4)
  riboflavin + ATP = FMN + ADP + H(+) [RHEA:14357]
  FMN + ATP + H(+) = FAD + diphosphate [RHEA:17237]

Pathway: FMN biosynthesis (cofactor biosynthesis) in Flagellimonas lutimaris.
